TRNA-queuosine biosynthesis in Syntrophotalea acetylenivorans

Class: tRNA modification. Proteins placed by automatic annotation (unreviewed entries).

Member: tRNA-guanosine(34) preQ1 transglycosylase (EC 2.4.2.29). Genes: tgt (A7E78_05125, A0A1L3GMV8), tgt (A7E78_04820, A0A1L3GNG7)
  7-aminomethyl-7-carbaguanine + guanosine(34) in tRNA = 7-aminomethyl-7-carbaguanosine(34) in tRNA + guanine [RHEA:24104]
Member: S-adenosylmethionine:tRNA ribosyltransferase-isomerase (EC 2.4.99.17). Genes: queA (A7E78_04825, A0A1L3GMQ9)
  7-aminomethyl-7-carbaguanosine(34) in tRNA + S-adenosyl-L-methionine = epoxyqueuosine(34) in tRNA + adenine + L-methionine + 2 H(+) [RHEA:32155]
